A KEGG organism pathway
Organism: Legionella oakridgensis (Prokaryotes > Bacteria > other Gammaproteobacteria > Legionella)
The steps and any description are KEGG's general ones. This genome's genes are matched to them by orthology.

## Interactions and regulation (reference wiring, genes placed by orthology)
* Key: -> activation, -| inhibition, => induced expression, =| repressed expression, --- binding, -+- dissociation, ..> indirect effect, -/- lost interaction, ... state change.
* Loa_01588 [oxa] -| beta-Lactam antibiotics
* beta-Lactam antibiotics -| Loa_01150 [mrcA]; Loa_01107 [mrdA]; Loa_02125 [ftsI]; the complex of Loa_02883 [acrB]/Loa_01017 [acrB] + Loa_01274 [acrA]/Loa_01018 [acrA]/Loa_02884 [acrA] + Loa_02501 [tolC] group (Loa_02501 [tolC], Loa_00991 [tolC], Loa_01272 [oprM], Loa_00684 [oprM])
* beta-Lactam antibiotics -> Loa_01196 [ampG] (indirect effect)
* Loa_01196 [ampG] -> Loa_00506 [nagZ]/Loa_01902 [nagZ] (indirect effect)

## Genes
* Loa_01196: major facilitator superfamily [K08218]
* Loa_00506: beta-glucosidase-related glycosidase [K01207; EC 3.2.1.52]
* Loa_01902: beta-glucosidase-related glycosidase [K01207; EC 3.2.1.52]
* Loa_01274: RND family efflux transporter, MFP subunit [K03585]
* Loa_01018: RND family efflux transporter, MFP subunit [K03585]
* Loa_02884: RND family efflux transporter, MFP subunit [K03585]
* Loa_02883: cation/multidrug efflux pump [K18138]
* Loa_01017: cation/multidrug efflux pump [K18138]
* Loa_01272: efflux transporter, outer membrane factor OMF lipoprotein, NodT family [K18139]
* Loa_00684: outer membrane protein [K18139]
* Loa_02501: outer membrane protein [K12340]
* Loa_00991: type I secretion outer membrane protein, TolC family [K12340]
* Loa_01150: penicillin-binding protein, 1A family [K05366; EC 2.4.99.28, 3.4.16.4]
* Loa_01107: penicillin-binding protein 2 [K05515; EC 3.4.16.4]
* Loa_02125: cell division protein FtsI/penicillin-binding protein 2 [K03587; EC 3.4.16.4]
* Loa_01588: beta-lactamase class D [K17838; EC 3.5.2.6]

The pathway described above: beta-Lactam resistance - Legionella oakridgensis
KEGG pathway lok01501
Class: Human Diseases > Drug resistance: antimicrobial
